C4A
Organism: Homo sapiens

Predicted complexes listed under this subunit:
MSMB, C4A [hu.MAP3]
HP, HPR, C4A, PLSCR4 [hu.MAP3]
ORM1, AHSG, APOA4, C4A [hu.MAP3]
C4A, PVR, TMEM183BP, NLRX1 [hu.MAP2]